A KEGG organism pathway
Organism: Virgibacillus phasianinus (Prokaryotes > Bacteria > Bacilli > Virgibacillus)
Projected from a reference pathway through KEGG orthologs, so not all of it need apply to this organism.

## Reaction sequence 1 (genes listed for only part of it)
1. Nitrate => Nitrite. Nitrite + Acceptor + H2O <=> Nitrate + Reduced acceptor (R00798, EC 1.7.99.-). Catalysed by nitrate reductase / nitrite oxidoreductase, alpha subunit: CFK37_10990; nitrate reductase / nitrite oxidoreductase, beta subunit: narH (CFK37_10995); nitrate reductase gamma subunit: narI (CFK37_11005). Alternatively: Nitrate + Hydroquinone <=> Nitrite + Quinone + H2O (R09497, EC 1.7.5.1). Catalysed by nitrate reductase / nitrite oxidoreductase, alpha subunit: CFK37_10990; nitrate reductase / nitrite oxidoreductase, beta subunit: narH; nitrate reductase gamma subunit: narI.
2. Nitrite => Ammonia. Reaction R00787 or R05712. No gene is listed for this step.

## Further reactions
- Ammonia => L-Glutamine. ATP + L-Glutamate + Ammonia <=> ADP + Orthophosphate + L-Glutamine (R00253, EC 6.3.1.2). Catalysed by glutamine synthetase: glnA (CFK37_15420).
- L-Glutamate <=> Ammonia. L-Glutamate + NAD+ + H2O <=> 2-Oxoglutarate + Ammonia + NADH + H+ (R00243, EC 1.4.1.2). Catalysed by glutamate dehydrogenase: CFK37_14730.
- L-Glutamate <=> Ammonia. L-Glutamate + NADP+ + H2O <=> 2-Oxoglutarate + Ammonia + NADPH + H+ (R00248, EC 1.4.1.13, 1.4.1.4). Catalysed by glutamate dehydrogenase (NADP+): CFK37_06670; glutamate synthase (NADPH) large chain: CFK37_17500; glutamate synthase (NADPH) small chain: CFK37_17495.
- L-Glutamine => L-Glutamate. 2 L-Glutamate + NADP+ <=> L-Glutamine + 2-Oxoglutarate + NADPH + H+ (R00114, EC 1.4.1.13). Catalysed by glutamate synthase (NADPH) large chain: CFK37_17500; glutamate synthase (NADPH) small chain: CFK37_17495.
- 2-Nitropropane => Nitrite. Ethylnitronate + Oxygen + Reduced FMN <=> Acetaldehyde + Nitrite + FMN + H2O (R00025, EC 1.13.12.16). Catalysed by nitronate monooxygenase: CFK37_07290.

This pathway is Nitrogen metabolism - Virgibacillus phasianinus.
KEGG pathway vil00910
Class: Metabolism > Energy metabolism

The biological process of the nitrogen cycle is a complex interplay among different microorganisms catalyzing different reactions, where nitrogen is found in various oxidation states ranging from +5 in nitrate to -3 in ammonia. The core nitrogen cycle involves four reduction pathways and two oxidation pathways. Nitrogen fixation is the process of reducing atmospheric molecular nitrogen to ammonia, a biologically useful reduced form incorporated into amino acids and other vital compounds. The ability of fixing atmospheric nitrogen by the nitrogenase enzyme complex is present in restricted prokaryotes (diazotrophs). The other reduction pathways are assimilatory nitrate reduction and dissimilatory nitrate reduction both for conversion to ammonia, and denitrification. Denitrification is a respiration in which nitrate or nitrite is reduced as a terminal electron acceptor under low oxygen or anoxic conditions, producing gaseous nitrogen compounds (N2, NO and N2O) to the atmosphere. The two oxidation pathways are nitrification and anaerobic ammonium oxidation (anammox). Nitrification is the oxidation of ammonia (NH3) with oxygen into nitrite followed by the oxidation of nitrite into nitrate. The first step is performed by ammonia-oxidizing microorganisms (e.g., Nitrosomonas and Nitrosococcus) and the second step by nitrite-oxidizing microorganisms (e.g., Nitrobacter). Anammox is a biochemical process of oxidizing ammonium (NH4+) into dinitrogen gas (N2) using nitrite as an electron acceptor. It occurs in the anammoxosome, a membrane bound compartment inside the cytoplasm, of anammox bacteria (e.g., Planctomycetes).
